# Inositol phosphate metabolism - Myroides odoratus
KEGG pathway moa00562
Organism: Myroides odoratus (Prokaryotes > Bacteria > Bacteroidota > Myroides)
Derived from the reference map by orthology, which does not show that the pathway is active here.
Class: Metabolism > Carbohydrate metabolism

Reactions:
- 1-Phosphatidyl-D-myo-inositol => Inositol 1-phosphate. 1-Phosphatidyl-D-myo-inositol + H2O <=> Inositol 1-phosphate + 1,2-Diacyl-sn-glycerol (R03332, EC 3.1.4.3). Catalysed by phospholipase C: I6I89_04720.
- 3-Oxopropanoate => Acetyl-CoA. 3-Oxopropanoate + CoA + NAD+ <=> Acetyl-CoA + CO2 + NADH + H+ (R00705, EC 1.2.1.18, 1.2.1.27). Catalysed by malonate-semialdehyde dehydrogenase (acetylating) / methylmalonate-semialdehyde dehydrogenase: I6I89_07730.
- 3-Oxopropanoate => Acetyl-CoA. 3-Oxopropanoate + CoA + NADP+ <=> Acetyl-CoA + CO2 + NADPH + H+ (R00706, EC 1.2.1.18). Catalysed by malonate-semialdehyde dehydrogenase (acetylating) / methylmalonate-semialdehyde dehydrogenase: I6I89_07730.
- Glycerone phosphate => D-Glyceraldehyde 3-phosphate. D-Glyceraldehyde 3-phosphate <=> Glycerone phosphate (R01015, EC 5.3.1.1). Catalysed by triosephosphate isomerase (TIM): I6I89_12050.
